RNA degradation - Nautilia profundicola
KEGG pathway nam03018
Organism: Nautilia profundicola (Prokaryotes > Bacteria > Campylobacterota > Nautilia)
The steps and any description are KEGG's general ones. This genome's genes are matched to them by orthology.
Class: Genetic Information Processing > Folding, sorting and degradation

Genes:
  nudA (NAMH_1215): (Di)nucleoside polyphosphate hydrolase ((Di)nucleosidepentaphosphate pyrophosphatase) [K08311; EC 3.6.1.-]
  eno (NAMH_0277): phosphopyruvate hydratase [K01689; EC 4.2.1.11]
  NAMH_0858: polyribonucleotide nucleotidyltransferase [K00962; EC 2.7.7.8]
  NAMH_1259: ribonuclease R [K12573; EC 3.1.13.1]
  NAMH_1555: ATP-dependent RNA helicase DeaD [K05592; EC 5.6.2.7]
  rho (NAMH_0521): transcription termination factor Rho [K03628]
  NAMH_1788: metallo-beta-lactamase family protein [K12574; EC 3.1.-.-]
  NAMH_0775: 6-phosphofructokinase [K00850; EC 2.7.1.11]
  dnaK (NAMH_0687): chaperone protein DnaK [K04043]
  groL (NAMH_1496): chaperonin GroL [K04077; EC 5.6.1.7]
  NAMH_0695: polyphosphate kinase 2 [K22468; EC 2.7.4.34]
  NAMH_0785: polyphosphate kinase 2 [K22468; EC 2.7.4.34]
  NAMH_0823: PvdS [K22468; EC 2.7.4.34]
